Organism: Erigeron canadensis
Source: MapMan bin assignment (PLAZA 5.0)

Small subunit (2):
ECA232G4057, ECA238G3830

Large subunit (2):
ECA238G0042, ECA238G0930

MapMan bin: RNA biosynthesis > RNA polymerase III-dependent transcription > TFIIIf transcription factor heterodimer
Identifier: 15.4.6
Parent bin: RNA biosynthesis > RNA polymerase III-dependent transcription
Child terms with annotated genes: RNA biosynthesis > RNA polymerase III-dependent transcription > TFIIIf transcription factor heterodimer > small subunit (2); RNA biosynthesis > RNA polymerase III-dependent transcription > TFIIIf transcription factor heterodimer > large subunit (2)
